Organism: Galdieria sulphuraria
Source: MapMan bin assignment (Mercator4 X4, Ensembl Plants 39)

Genes assigned to this bin (1):
- Gasu_08580 (cation transport protein ChaC)

MapMan bin: Redox homeostasis > low-molecular-weight scavengers > glutathione metabolism > glutathione degradation > gamma-glutamyl cyclotransferase
Identifier: 10.3.3.2.1
Parent bin: Redox homeostasis > low-molecular-weight scavengers > glutathione metabolism > glutathione degradation
